# Protein biosynthesis > ribosome biogenesis > small ribosomal subunit (SSU) > SSU processome > pre-40S ribosomal subunit nuclear assembly > UtpC module

Organism: Acer truncatum
Source: MapMan bin assignment (PLAZA 5.0)

Protein biosynthesis > ribosome biogenesis > small ribosomal subunit (SSU) > SSU processome > pre-40S ribosomal subunit nuclear assembly > UtpC module > assembly factor (UTP22) (1):
Atru.chr3.583

Protein biosynthesis > ribosome biogenesis > small ribosomal subunit (SSU) > SSU processome > pre-40S ribosomal subunit nuclear assembly > UtpC module > assembly factor (RRP7) (1):
Atru.chr11.1725

Identifier: 17.1.3.2.1.4
Parent bin: Protein biosynthesis > ribosome biogenesis > small ribosomal subunit (SSU) > SSU processome > pre-40S ribosomal subunit nuclear assembly
Child terms with annotated genes: Protein biosynthesis > ribosome biogenesis > small ribosomal subunit (SSU) > SSU processome > pre-40S ribosomal subunit nuclear assembly > UtpC module > assembly factor (UTP22) (1); Protein biosynthesis > ribosome biogenesis > small ribosomal subunit (SSU) > SSU processome > pre-40S ribosomal subunit nuclear assembly > UtpC module > assembly factor (RRP7) (1)
